Organism: Desulfovibrio piger. Proteins placed by automatic annotation (unreviewed entries).

Sub-pathway: phosphatidylethanolamine from CDP-diacylglycerol
Step 2 of 2: phosphatidylserine decarboxylase (EC 4.1.1.65). Genes: psd (DESPIGER_1552, A0A1K1LFB7), psd (DESPIGER_2055, A0A1K1LGN1)
  a 1,2-diacyl-sn-glycero-3-phospho-L-serine + H(+) = a 1,2-diacyl-sn-glycero-3-phosphoethanolamine + CO2 [RHEA:20828]

Pathway: phosphatidylethanolamine biosynthesis (phospholipid metabolism) in Desulfovibrio piger.
